TRNA-queuosine biosynthesis in Rhodococcus maanshanensis

Class: tRNA modification. Proteins placed by automatic annotation (unreviewed entries).

Member: tRNA-guanosine(34) preQ1 transglycosylase (EC 2.4.2.29). Genes: tgt (SAMN05444583_102371, A0A1H7IA29)
  7-aminomethyl-7-carbaguanine + guanosine(34) in tRNA = 7-aminomethyl-7-carbaguanosine(34) in tRNA + guanine [RHEA:24104]
